Exopolysaccharide biosynthesis - Serratia nematodiphila
KEGG pathway snem00543
Organism: Serratia nematodiphila (Prokaryotes > Bacteria > Enterobacteria > Serratia)
Projected from a reference pathway through KEGG orthologs, so not all of it need apply to this organism.
Class: Metabolism > Glycan biosynthesis and metabolism

Extracellular polysaccharides or exopolysaccharides (EPS) are diverse macromolecules synthesized by microorganisms and secreted into the surrounding environment. Major parts of biofilms for bacterial communities are formed by exopolysaccharides, such as colonic acid, alginate, Psl polysaccharide, poly-N-acetyl-glucosamine and vibrio polysaccharide. Other examples of EPSs include amylovoran and stewartan in plant-pathogenic bacteria, as well as industrially used xanthan.

Genes
wecA (NLX84_00550): UDP-N-acetylglucosamine--undecaprenyl-phosphate N-acetylglucosaminephosphotransferase [K02851; EC 2.7.8.33, 2.7.8.35]
wecA (NLX84_14595): UDP-N-acetylglucosamine--undecaprenyl-phosphate N-acetylglucosaminephosphotransferase [K02851; EC 2.7.8.33, 2.7.8.35]
rffM (NLX84_00605): lipopolysaccharide N-acetylmannosaminouronosyltransferase [K02852; EC 2.4.1.180]
NLX84_00595: TDP-N-acetylfucosamine:lipid II N-acetylfucosaminyltransferase [K12582; EC 2.4.1.325]
pgaC (NLX84_17645): poly-beta-1,6-N-acetyl-D-glucosamine synthase [K11936; EC 2.4.1.-]
pgaD (NLX84_17640): poly-beta-1,6-N-acetyl-D-glucosamine biosynthesis protein PgaD [K11937]
NLX84_10185: serine acetyltransferase [K00640; EC 2.3.1.30]
cysE (NLX84_24400): serine O-acetyltransferase [K00640; EC 2.3.1.30]
